Organism: Vaccinium macrocarpon
Source: MapMan bin assignment (PLAZA 5.0)

Genes assigned to this bin (2):
- vmacro14861
- vmacro18423

MapMan bin: Chromatin organisation > chromatin structure > DNA bridging > linker histone (H1)
Identifier: 12.1.2.1
Parent bin: Chromatin organisation > chromatin structure > DNA bridging
